Organism: Methanoculleus thermophilus. Proteins placed by automatic annotation (unreviewed entries).

Member. Genes: SAMN04488571_10437 (A0A1G8Z8Y1)
  C-terminal L-cysteinyl-[HypE protein] + carbamoyl phosphate + ATP + H2O = C-terminal S-carboxamide-L-cysteinyl-[HypE protein] + AMP + phosphate + diphosphate + H(+) [RHEA:55636]

Pathway: [NiFe] hydrogenase maturation (protein modification) in Methanoculleus thermophilus.
